Pathway: Glycine, serine and threonine metabolism - Metamycoplasma equirhinis
KEGG pathway meqr00260
Organism: Metamycoplasma equirhinis (Prokaryotes > Bacteria > Mycoplasmatota > Metamycoplasma)
The steps and any description are KEGG's general ones. This genome's genes are matched to them by orthology.
Class: Metabolism > Amino acid metabolism

Serine is derived from 3-phospho-D-glycerate, an intermediate of glycolysis, and glycine is derived from serine. Threonine is an essential amino acid, which animals cannot synthesize. In bacteria and plants, threonine is derived from aspartate.

## Reactions
* Glycine <=> L-Serine. 5,10-Methylenetetrahydrofolate + Glycine + H2O <=> Tetrahydrofolate + L-Serine (R00945, EC 2.1.2.1). Catalysed by glycine hydroxymethyltransferase: glyA (JPM7_5380).
* 2-Phospho-D-glycerate <=> 3-Phospho-D-glycerate (R01518, EC 5.4.2.12). Catalysed by 2,3-bisphosphoglycerate-independent phosphoglycerate mutase: gpmI (JPM7_0730).
